A KEGG organism pathway
Organism: Huiozyma naganishii (Eukaryotes > Fungi > Ascomycetes > Saccharomycetes)
Projected from a reference pathway through KEGG orthologs, so not all of it need apply to this organism.

[Reaction sequence 1 (genes listed for only part of it)]
1) Palmitoyl-CoA => trans-Hexadec-2-enoyl-CoA. Palmitoyl-CoA + FAD <=> trans-Hexadec-2-enoyl-CoA + FADH2 (R01279, EC 1.3.3.6). Catalysed by acyl-CoA oxidase: KNAG0B00630 (KNAG_0B00630).
2) trans-Hexadec-2-enoyl-CoA <=> (S)-3-Hydroxyhexadecanoyl-CoA. Reaction R04738. No gene is listed for this step.
3) (S)-3-Hydroxyhexadecanoyl-CoA <=> 3-Oxopalmitoyl-CoA. Reaction R04737. No gene is listed for this step.
4) 3-Oxopalmitoyl-CoA <=> Tetradecanoyl-CoA + Acetyl-CoA. Tetradecanoyl-CoA + Acetyl-CoA <=> CoA + 3-Oxopalmitoyl-CoA (R03991, EC 2.3.1.16). Catalysed by acetyl-CoA acyltransferase 1: KNAG0C06670 (KNAG_0C06670).
5) Tetradecanoyl-CoA => trans-Tetradec-2-enoyl-CoA. Tetradecanoyl-CoA + FAD <=> trans-Tetradec-2-enoyl-CoA + FADH2 (R03990, EC 1.3.3.6). Catalysed by acyl-CoA oxidase: KNAG0B00630.
6) trans-Tetradec-2-enoyl-CoA <=> (S)-3-Hydroxytetradecanoyl-CoA. Reaction R04740. No gene is listed for this step.
7) (S)-3-Hydroxytetradecanoyl-CoA <=> 3-Oxotetradecanoyl-CoA. Reaction R04739. No gene is listed for this step.
8) 3-Oxotetradecanoyl-CoA <=> Lauroyl-CoA + Acetyl-CoA. Lauroyl-CoA + Acetyl-CoA <=> CoA + 3-Oxotetradecanoyl-CoA (R03858, EC 2.3.1.16). Catalysed by acetyl-CoA acyltransferase 1: KNAG0C06670.
9) Lauroyl-CoA => 2-trans-Dodecenoyl-CoA. Lauroyl-CoA + FAD <=> 2-trans-Dodecenoyl-CoA + FADH2 (R03857, EC 1.3.3.6). Catalysed by acyl-CoA oxidase: KNAG0B00630.
10) 2-trans-Dodecenoyl-CoA <=> (S)-3-Hydroxydodecanoyl-CoA. Reaction R04170. No gene is listed for this step.
11) (S)-3-Hydroxydodecanoyl-CoA <=> 3-Oxododecanoyl-CoA. Reaction R04741. No gene is listed for this step.
12) 3-Oxododecanoyl-CoA <=> Decanoyl-CoA + Acetyl-CoA. Decanoyl-CoA + Acetyl-CoA <=> CoA + 3-Oxododecanoyl-CoA (R04742, EC 2.3.1.16). Catalysed by acetyl-CoA acyltransferase 1: KNAG0C06670.
13) Decanoyl-CoA => trans-Dec-2-enoyl-CoA. Decanoyl-CoA + FAD <=> trans-Dec-2-enoyl-CoA + FADH2 (R04754, EC 1.3.3.6). Catalysed by acyl-CoA oxidase: KNAG0B00630.
14) trans-Dec-2-enoyl-CoA <=> (S)-Hydroxydecanoyl-CoA. Reaction R04744. No gene is listed for this step.
15) (S)-Hydroxydecanoyl-CoA <=> 3-Oxodecanoyl-CoA. Reaction R04743. No gene is listed for this step.
16) 3-Oxodecanoyl-CoA <=> Octanoyl-CoA + Acetyl-CoA. Octanoyl-CoA + Acetyl-CoA <=> CoA + 3-Oxodecanoyl-CoA (R03778, EC 2.3.1.16). Catalysed by acetyl-CoA acyltransferase 1: KNAG0C06670.
17) Octanoyl-CoA => trans-Oct-2-enoyl-CoA. Octanoyl-CoA + FAD <=> trans-Oct-2-enoyl-CoA + FADH2 (R03777, EC 1.3.3.6). Catalysed by acyl-CoA oxidase: KNAG0B00630.
18) trans-Oct-2-enoyl-CoA <=> (S)-3-Hydroxyoctanoyl-CoA. Reaction R04746. No gene is listed for this step.
19) (S)-3-Hydroxyoctanoyl-CoA <=> 3-Oxooctanoyl-CoA. Reaction R04745. No gene is listed for this step.
20) 3-Oxooctanoyl-CoA <=> Hexanoyl-CoA + Acetyl-CoA. Hexanoyl-CoA + Acetyl-CoA <=> CoA + 3-Oxooctanoyl-CoA (R04747, EC 2.3.1.16). Catalysed by acetyl-CoA acyltransferase 1: KNAG0C06670.
21) Hexanoyl-CoA => trans-Hex-2-enoyl-CoA. Hexanoyl-CoA + FAD <=> trans-Hex-2-enoyl-CoA + FADH2 (R04751, EC 1.3.3.6). Catalysed by acyl-CoA oxidase: KNAG0B00630.
22) trans-Hex-2-enoyl-CoA <=> (S)-Hydroxyhexanoyl-CoA. Reaction R04749. No gene is listed for this step.
23) (S)-Hydroxyhexanoyl-CoA <=> 3-Oxohexanoyl-CoA. Reaction R04748. No gene is listed for this step.
24) 3-Oxohexanoyl-CoA <=> Butanoyl-CoA + Acetyl-CoA. Acetyl-CoA + Butanoyl-CoA <=> CoA + 3-Oxohexanoyl-CoA (R01177, EC 2.3.1.16, 2.3.1.9). Catalysed by acetyl-CoA C-acetyltransferase: KNAG0A02340 (KNAG_0A02340); acetyl-CoA acyltransferase 1: KNAG0C06670.
25) Butanoyl-CoA => Crotonoyl-CoA. Butanoyl-CoA + FAD <=> FADH2 + Crotonoyl-CoA (R01175, EC 1.3.3.6). Catalysed by acyl-CoA oxidase: KNAG0B00630.
26) Crotonoyl-CoA <=> (S)-3-Hydroxybutanoyl-CoA. Reaction R03026. No gene is listed for this step.
27) (S)-3-Hydroxybutanoyl-CoA <=> Acetoacetyl-CoA. Reaction R01975. No gene is listed for this step.
28) Acetoacetyl-CoA <=> Acetyl-CoA. 2 Acetyl-CoA <=> CoA + Acetoacetyl-CoA (R00238, EC 2.3.1.16, 2.3.1.9). Catalysed by acetyl-CoA C-acetyltransferase: KNAG0A02340; acetyl-CoA acyltransferase 1: KNAG0C06670.

[Further reactions]
  Hexadecanoic acid <=> Palmitoyl-CoA. ATP + Hexadecanoic acid + CoA <=> AMP + Palmitoyl-CoA + Diphosphate (R01280, EC 6.2.1.3). Catalysed by long-chain-fatty-acid---CoA ligase: KNAG0G03250 (KNAG_0G03250), KNAG0J00560 (KNAG_0J00560), KNAG0L00990 (KNAG_0L00990).
  cis,cis-3,6-Dodecadienoyl-CoA <=> trans,cis-Lauro-2,6-dienoyl-CoA (R04756, EC 5.3.3.8). Catalysed by Delta3-Delta2-enoyl-CoA isomerase: KNAG0F03070 (KNAG_0F03070).
  Primary alcohol <=> Aldehyde. Primary alcohol + NAD+ <=> Aldehyde + NADH + H+ (R00623, EC 1.1.1.1). Catalysed by S-(hydroxymethyl)glutathione dehydrogenase / alcohol dehydrogenase: KNAG0C03790 (KNAG_0C03790); alcohol dehydrogenase, propanol-preferring: KNAG0E02590 (KNAG_0E02590), KNAG0K02000 (KNAG_0K02000).
  Aldehyde <=> Fatty acid. Aldehyde + NAD+ + H2O <=> Fatty acid + NADH + H+ (R00631, EC 1.2.1.3). Catalysed by aldehyde dehydrogenase (NAD+): KNAG0A02070 (KNAG_0A02070), KNAG0E00120 (KNAG_0E00120), KNAG0E02350 (KNAG_0E02350), KNAG0I00770 (KNAG_0I00770), KNAG0L01660 (KNAG_0L01660).

The pathway described above: Fatty acid degradation - Huiozyma naganishii
KEGG pathway kng00071
Class: Metabolism > Lipid metabolism

[Modules complete in this genome]
  beta-Oxidation, acyl-CoA synthesis (M00086)
